Homologous recombination - Leptospira kobayashii
KEGG pathway lkb03440
Organism: Leptospira kobayashii (Prokaryotes > Bacteria > Spirochaetota > Leptospira)
Derived from the reference map by orthology, which does not show that the pathway is active here.
Class: Genetic Information Processing > Replication and repair

Homologous recombination (HR) is essential for the accurate repair of DNA double-strand breaks (DSBs), potentially lethal lesions. HR takes place in the late S-G2 phase of the cell cycle and involves the generation of a single-stranded region of DNA, followed by strand invasion, formation of a Holliday junction, DNA synthesis using the intact strand as a template, branch migration and resolution. It is investigated that RecA/Rad51 family proteins play a central role. The breast cancer susceptibility protein Brca2 and the RecQ helicase BLM (Bloom syndrome mutated) are tumor suppressors that maintain genome integrity, at least in part, through HR.

## Genes
  recJ (LPTSP3_g12510): single-stranded-DNA-specific exonuclease RecJ [K07462; EC 3.1.-.-]
  ssb_1 (LPTSP3_g04940): single-stranded DNA-binding protein [K03111]
  ssb_2 (LPTSP3_g22430): single-stranded DNA-binding protein [K03111]
  recF (LPTSP3_g00030): DNA replication and repair protein RecF [K03629]
  recO (LPTSP3_g22350): DNA repair protein RecO [K03584]
  recR (LPTSP3_g35910): recombination protein RecR [K06187]
  recA (LPTSP3_g09770): protein RecA [K03553]
  polA (LPTSP3_g06600): DNA polymerase I [K02335; EC 2.7.7.7]
  ruvA (LPTSP3_g14600): Holliday junction ATP-dependent DNA helicase RuvA [K03550]
  ruvB (LPTSP3_g30370): Holliday junction ATP-dependent DNA helicase RuvB [K03551; EC 5.6.2.4]
  ruvC (LPTSP3_g34590): crossover junction endodeoxyribonuclease RuvC [K01159; EC 3.1.21.10]
  recG (LPTSP3_g32620): ATP-dependent DNA helicase RecG [K03655; EC 5.6.2.4]
  LPTSP3_g13010: exodeoxyribonuclease V subunit beta [K03582; EC 3.1.11.5]
  LPTSP3_g13000: exodeoxyribonuclease V subunit gamma [K03583; EC 3.1.11.5]
  LPTSP3_g13020: exodeoxyribonuclease V subunit alpha [K03581; EC 3.1.11.5]
  dnaE (LPTSP3_g05250): DNA-directed DNA polymerase [K02337; EC 2.7.7.7]
  dnaN (LPTSP3_g00020): DNA polymerase III subunit beta [K02338; EC 2.7.7.7]
  dnaX (LPTSP3_g35890): DNA polymerase III subunit gamma/tau [K02343; EC 2.7.7.7]
  LPTSP3_g36090: hypothetical protein [K02343; EC 2.7.7.7]
  LPTSP3_g00120: DNA polymerase III subunit delta [K02340; EC 2.7.7.7]
  priA (LPTSP3_g18570): primosomal protein N' [K04066; EC 5.6.2.4]
